# Phytohormone action > salicylic acid > conjugation and degradation > UDP-dependent glycosyl transferase

Organism: Tripterygium wilfordii
Source: MapMan bin assignment (PLAZA 5.0)

Genes assigned to this bin (2):
- TWI15G0330
- TWI15G1039

Identifier: 11.8.3.3
Parent bin: Phytohormone action > salicylic acid > conjugation and degradation
